Naphthalene degradation - Microbulbifer hydrolyticus
KEGG pathway mhyd00626
Organism: Microbulbifer hydrolyticus (Prokaryotes > Bacteria > other Gammaproteobacteria > Microbulbifer)
Derived from the reference map by orthology, which does not show that the pathway is active here.
Class: Metabolism > Xenobiotics biodegradation and metabolism

[Reactions]
* 1-Hydroxymethylnaphthalene => 1-Naphthaldehyde. 1-Hydroxymethylnaphthalene + NAD+ <=> 1-Naphthaldehyde + NADH + H+ (R06917, EC 1.1.1.1). Catalysed by S-(hydroxymethyl)glutathione dehydrogenase / alcohol dehydrogenase: GTQ55_03805.
* (2-Naphthyl)methanol => 2-Naphthaldehyde. (2-Naphthyl)methanol + NAD+ <=> 2-Naphthaldehyde + NADH + H+ (R06927, EC 1.1.1.1). Catalysed by S-(hydroxymethyl)glutathione dehydrogenase / alcohol dehydrogenase: GTQ55_03805.
